Organism: Rattus norvegicus

Inferred computationally, by protein orthology, from the curated human pathway; names of forms and residue numbers follow that pathway's proteins.

Steps, following the curated links (steps without a link are placed after those that make their inputs):

Reaction 1: SHP2 interacts with p-KIT
Equation: SFKs:p-KIT complex [plasma membrane] + PTPN11 [cytosol] -> SHP2:SFKs:p-KIT:sSCF dimer:p-KIT [plasma membrane]
Where:
  SFKs:p-KIT complex = complex of Src family tyrosine kinases (SFKs), p-7Y-KIT:sSCF dimer:p-7Y-KIT
  Src family tyrosine kinases (SFKs) = any of Fyn, Lyn, YES1, Src, LCK
  p-7Y-KIT:sSCF dimer:p-7Y-KIT = complex of 2 p-7Y-KIT (Kit), sSCF dimer
  p-7Y-KIT (Kit): with O4'-phospho-L-tyrosine at 568, O4'-phospho-L-tyrosine at 570, O4'-phospho-L-tyrosine at 703, O4'-phospho-L-tyrosine at 721, O4'-phospho-L-tyrosine at 730, O4'-phospho-L-tyrosine at 823, O4'-phospho-L-tyrosine at 936
  sSCF dimer = complex of 2 Kitlg(26-190)
  SHP2:SFKs:p-KIT:sSCF dimer:p-KIT = complex of SFKs:p-KIT complex, PTPN11
Evidence (PubMed): 15526160, 7523381, 18588518, 9528781, 9038210
Leads to: step 2

Reaction 2: Phosphorylation of SHP2 by SFKs
Equation: 2 ATP [cytosol] + SHP2:SFKs:p-KIT:sSCF dimer:p-KIT [plasma membrane] -> p-SHP2:p-KIT complex [plasma membrane] + 2 ADP [cytosol]
Catalysed by: SHP2:SFKs:p-KIT:sSCF dimer:p-KIT [plasma membrane], protein tyrosine kinase activity (active unit: Src family tyrosine kinases (SFKs)) (EC 2.7.10.2)
Where:
  p-SHP2:p-KIT complex = complex of p-Y542,Y580-PTPN11 (Ptpn11), SFKs:p-KIT complex
  p-Y542,Y580-PTPN11 (Ptpn11): with O4'-phospho-L-tyrosine at 542, O4'-phospho-L-tyrosine at 580
Evidence (PubMed): 12923167, 7523381
Leads to: step 3

Reaction 3: GRB2 is indirectly recruited to p-KIT through SHP2
Equation: GRB2-1 [cytosol] + p-SHP2:p-KIT complex [plasma membrane] -> GRB2:p-SHP2:p-KIT complex [plasma membrane]
Where:
  GRB2:p-SHP2:p-KIT complex = complex of GRB2-1, p-SHP2:p-KIT complex
Evidence (PubMed): 10523831, 7523381, 11707405
Leads to: step 4, step 17

Reaction 4: Indirect recruitment of GAB2 to p-KIT
Equation: GRB2:p-SHP2:p-KIT complex [plasma membrane] + GAB2 [cytosol] -> GAB2:GRB2:p-SHP2:p-KIT complex [plasma membrane]
Where:
  GAB2:GRB2:p-SHP2:p-KIT complex = complex of GRB2:p-SHP2:p-KIT complex, GAB2
Evidence (PubMed): 18697750, 16873377
Leads to: step 5

Reaction 5: Phosphorylation of GAB2 by SFKs
Equation: GAB2:GRB2:p-SHP2:p-KIT complex [plasma membrane] + ATP [cytosol] -> p(Y)-GAB2:GRB2:p-SHP2:p-KIT complex [plasma membrane] + ADP [cytosol]
Catalysed by: GAB2:GRB2:p-SHP2:p-KIT complex [plasma membrane], protein tyrosine kinase activity (active unit: Src family tyrosine kinases (SFKs)) (EC 2.7.10.2)
Where:
  p(Y)-GAB2:GRB2:p-SHP2:p-KIT complex = complex of phospho-Gab2 {O4'-phospho-L-tyrosine}, GRB2:p-SHP2:p-KIT complex
Evidence (PubMed): 18697750
Leads to: step 6

Reaction 6: Indirect recruitment of PI3K to KIT via p(Y)-GAB2
Equation: p(Y)-GAB2:GRB2:p-SHP2:p-KIT complex [plasma membrane] + PI3K alpha [cytosol] -> PI3K:p(Y)-GAB2:GRB2:p-SHP2:p-KIT complex [plasma membrane]
Where:
  PI3K alpha = complex of PI3K-regulatory subunits, PIK3CA
  PI3K-regulatory subunits = any of PIK3R1, PIK3R2, PIK3R3
  PI3K:p(Y)-GAB2:GRB2:p-SHP2:p-KIT complex = complex of phospho-Gab2 {O4'-phospho-L-tyrosine}, GRB2:p-SHP2:p-KIT complex, PI3K alpha
Evidence (PubMed): 18697750
Leads to: step 13

Reaction 7: Processing of SCF isoform 1
Equation: KITLG-1 [plasma membrane] -> Kitlg(192-273) [extracellular region] + Kitlg(26-190) [extracellular region]
Catalysed by: Endopeptidases for SCF processing [extracellular region], endopeptidase activity
Where:
  Endopeptidases for SCF processing = any of CMA1, MMP9(107-707) (Mmp9)
Evidence (PubMed): 12062105, 17344430, 15526160, 9256427
Leads to: step 8

Reaction 8: Dimerization of sSCF
Equation: 2 Kitlg(26-190) -> sSCF dimer
Compartment: extracellular region
Evidence (PubMed): 10884405, 8636116
Leads to: step 9

Reaction 9: Interaction of KIT and sSCF
Equation: sSCF dimer [extracellular region] + KIT [plasma membrane] -> KIT:sSCF dimer [plasma membrane]
Where:
  KIT:sSCF dimer = complex of sSCF dimer, KIT
Evidence (PubMed): 7506952, 8695790, 17662946, 16737840, 1714377, 9045650, 12824176, 7680037, 8774734, 10523834, 10884405, 1375232, 8636116
Leads to: step 10

Reaction 10: Dimerization of KIT upon SCF binding
Equation: KIT:sSCF dimer + KIT -> KIT:sSCF dimer:KIT
Compartment: plasma membrane
Where:
  KIT:sSCF dimer:KIT = complex of sSCF dimer, 2 KIT
Evidence (PubMed): 9045650, 7529140, 9446650, 17255936, 8636116, 17662946, 17350321
Leads to: step 20, step 11

Reaction 11: Autophosphorylation of KIT
Equation: KIT:sSCF dimer:KIT [plasma membrane] + 14 ATP [cytosol] -> p-7Y-KIT:sSCF dimer:p-7Y-KIT [plasma membrane] + 14 ADP [cytosol]
Catalysed by: KIT:sSCF dimer:KIT [plasma membrane], protein tyrosine kinase activity (EC 2.7.10.2)
Negative regulators: p-KIT (S741,746):PKC alpha [plasma membrane] | KIT:ripretinib [plasma membrane] | KIT:type II TKIs [plasma membrane] | KIT:sSCF dimer:KIT:type I KIT binding TKIs: [plasma membrane]
Where:
  p-KIT (S741,746):PKC alpha = complex of p-S741,S746-KIT (Kit), PRKCA
  p-S741,S746-KIT (Kit): with O-phospho-L-serine at 741, O-phospho-L-serine at 746
  KIT:ripretinib = complex of DCC2618, KIT
  DCC2618 = ripretinib [Guide to Pharmacology:9175]
  KIT:type II TKIs = complex of type II KIT binding TKIs, KIT
  type II KIT binding TKIs = any of imatinib, Sutent, regorafenib, sorafenib, AMN107, AP24534, AB1010, dasatinib, XL184, Inlyta®, E7080
  imatinib = imatinib [Guide to Pharmacology:5687]
  Sutent = sunitinib [Guide to Pharmacology:5713]
  regorafenib = regorafenib [Guide to Pharmacology:5891]
  sorafenib = sorafenib [Guide to Pharmacology:5711]
  AMN107 = nilotinib [Guide to Pharmacology:5697]
  AP24534 = ponatinib [Guide to Pharmacology:5890]
  AB1010 = masitinib [Guide to Pharmacology:5656]
  dasatinib = dasatinib [Guide to Pharmacology:5678]
  XL184 = cabozantinib [Guide to Pharmacology:5887]
  Inlyta® = axitinib [Guide to Pharmacology:5659]
  E7080 = lenvatinib [Guide to Pharmacology:7426]
  KIT:sSCF dimer:KIT:type I KIT binding TKIs: = complex of KIT:sSCF dimer:KIT, type I KIT binding TKIs
  type I KIT binding TKIs = any of TKI258, PKC412, BLU285
  TKI258 = dovitinib [Guide to Pharmacology:5962]
  PKC412 = midostaurin [Guide to Pharmacology:5702]
  BLU285 = avapritinib [Guide to Pharmacology:10368]
Evidence (PubMed): 12824176, 20147452, 16129412, 7509796, 10377264, 9038210
Leads to: step 16, step 19, step 12, step 18

Reaction 12: Direct recruitment of PI3K to p-KIT
Equation: p-7Y-KIT:sSCF dimer:p-7Y-KIT [plasma membrane] + PI3K alpha [cytosol] -> PI3K:p-KIT:sSCF dimer:p-KIT [plasma membrane]
Where:
  PI3K:p-KIT:sSCF dimer:p-KIT = complex of p-7Y-KIT:sSCF dimer:p-7Y-KIT, PI3K alpha
Evidence (PubMed): 15526160, 11520784, 16129412, 16483568
Leads to: step 13
Leads on, in another pathway, to: PI3K phosphorylates PIP2 to PIP3

Reaction 13: Synthesis of PIP3 from PIP2 by PI3K
Equation: ATP [cytosol] + PIP2 [plasma membrane] -> PIP3 [plasma membrane] + ADP [cytosol]
Catalysed by: PI3K:p-KIT:sSCF dimer:p-KIT,PI3K:p(Y)-GAB2:GRB2:p-SHP2:p-KIT complex [plasma membrane], 1-phosphatidylinositol-3-kinase activity (active unit: PI3K) (EC 2.7.1.137)
Where:
  PIP2 = 1-phosphatidyl-1D-myo-inositol 4,5-bisphosphate(5-)
  PIP3 = 1-phosphatidyl-1D-myo-inositol 3,4,5-trisphosphate(7-)
  PI3K:p-KIT:sSCF dimer:p-KIT,PI3K:p(Y)-GAB2:GRB2:p-SHP2:p-KIT complex = any of PI3K:p(Y)-GAB2:GRB2:p-SHP2:p-KIT complex, PI3K:p-KIT:sSCF dimer:p-KIT
Evidence (PubMed): 9651683, 15526160, 12691919, 11395417, 12660731, 18697750, 16483568
Leads to: step 14

Reaction 14: Phosphorylation and activation of VAV1
Equation: PIP3 [plasma membrane] + 3 ATP [cytosol] + VAV1 [cytosol] -> p-VAV1:PIP3 [plasma membrane] + 3 ADP [cytosol]
Catalysed by: SFKs:p-KIT complex [plasma membrane], protein tyrosine kinase activity (active unit: Src family tyrosine kinases (SFKs)) (EC 2.7.10.2)
Where:
  p-VAV1:PIP3 = complex of PIP3, phospho-Vav1 {O4'-phospho-L-tyrosine at 142, O4'-phospho-L-tyrosine at 160, O4'-phospho-L-tyrosine at 174}
Evidence (PubMed): 1381360, 12829242, 9799234
Leads to: step 15

Reaction 15: Activation of RAC1
Equation: RAC1:GDP [cytosol] + GTP [cytosol] -> Rac1:GTP [plasma membrane] + GDP [cytosol]
Catalysed by: p-VAV1:PIP3 [plasma membrane], guanyl-nucleotide exchange factor activity
Where:
  RAC1:GDP = complex of GDP, RAC1
  Rac1:GTP = complex of GTP, Rac1
Evidence (PubMed): 9799234, 8990121

Reaction 16: GRB2:SOS interacts with p-KIT
Equation: GRB2-1:SOS1 [cytosol] + p-7Y-KIT:sSCF dimer:p-7Y-KIT [plasma membrane] -> GRB2:SOS1:p-KIT complex [plasma membrane]
Where:
  GRB2-1:SOS1 = complex of GRB2-1, SOS1
  GRB2:SOS1:p-KIT complex = complex of GRB2-1:SOS1, p-7Y-KIT:sSCF dimer:p-7Y-KIT
Evidence (PubMed): 10582339, 8950973, 15526160, 17904548, 16129412, 10377264, 18697750
Leads to: step 17
Leads on, in another pathway, to: RAS GEFs promote RAS nucleotide exchange

Reaction 17: Activation of RAS by p-KIT bound SOS1
Equation: GTP [cytosol] + p21 RAS:GDP [plasma membrane] -> GDP [cytosol] + p21 RAS:GTP [plasma membrane]
Catalysed by: GRB2:SOS1:p-KIT complex [plasma membrane], guanyl-nucleotide exchange factor activity (active unit: SOS1)
Where:
  p21 RAS:GDP = complex of GDP, mature p21 RAS
  mature p21 RAS = any of S-Farn-Me-PalmS KRAS4A (Kras), S-Farn-Me PalmS NRAS (Nras), S-Farn-Me-2xPalmS HRAS (Hras), S-Farn-Me KRAS4B (Kras)
  S-Farn-Me-PalmS KRAS4A (Kras): with S-farnesyl-L-cysteine methyl ester at 186, S-palmitoyl-L-cysteine at 180
  S-Farn-Me PalmS NRAS (Nras): with S-farnesyl-L-cysteine methyl ester at 186, S-palmitoyl-L-cysteine at 181
  S-Farn-Me-2xPalmS HRAS (Hras): with S-farnesyl-L-cysteine methyl ester at 186, S-palmitoyl-L-cysteine at 181, S-palmitoyl-L-cysteine at 184
  S-Farn-Me KRAS4B (Kras): with S-farnesyl-L-cysteine methyl ester at 185
  p21 RAS:GTP = complex of GTP, mature p21 RAS
Evidence (PubMed): 17052120, 1721591, 16129412, 1371879, 16483568

Reaction 18: Interaction of other adapter proteins with p-KIT
Equation: Adapter proteins [cytosol] + p-7Y-KIT:sSCF dimer:p-7Y-KIT [plasma membrane] -> Adapter proteins:p-KIT complex [plasma membrane]
Where:
  Adapter proteins = any of GRAP2, GRAP, GRB10, GRB7
  Adapter proteins:p-KIT complex = complex of Adapter proteins, p-7Y-KIT:sSCF dimer:p-7Y-KIT
Evidence (PubMed): 11809791, 9872323, 8647802, 16129412, 10377264

Reaction 19: Interaction of other tyrosine kinases with p-KIT
Equation: p-7Y-KIT:sSCF dimer:p-7Y-KIT [plasma membrane] + Tyrosine kinases [cytosol] -> Tyrosine kinases:p-KIT complex [plasma membrane]
Where:
  Tyrosine kinases = any of CHEK1, FER, TEC, FES
  Tyrosine kinases:p-KIT complex = complex of p-7Y-KIT:sSCF dimer:p-7Y-KIT, Tyrosine kinases
Evidence (PubMed): 7536744, 7526158, 12192036, 10679268, 16129412, 9038210

Reaction 20: KIT binds type I TKIs
Equation: KIT:sSCF dimer:KIT [plasma membrane] + type I KIT binding TKIs [cytosol] -> KIT:sSCF dimer:KIT:type I KIT binding TKIs: [plasma membrane]
Evidence (PubMed): 29704617, 27536065

Reaction 21: JAK2 binds to p-KIT
Equation: 2 Jak2 [cytosol] + SFKs:p-KIT complex [plasma membrane] -> JAK2:SFKS:p-KIT complex [plasma membrane]
Where:
  JAK2:SFKS:p-KIT complex = complex of 2 Jak2, SFKs:p-KIT complex
Evidence (PubMed): 8611693, 15102475
Leads to: step 22

Reaction 22: Phosphorylation of JAK2
Equation: 2 ATP [cytosol] + JAK2:SFKS:p-KIT complex [plasma membrane] -> p-JAK2:SFKs:p-KIT complex [plasma membrane] + 2 ADP [cytosol]
Catalysed by: JAK2:SFKS:p-KIT complex [plasma membrane], protein tyrosine kinase activity (active unit: Jak2) (EC 2.7.10.2)
Where:
  p-JAK2:SFKs:p-KIT complex = complex of 2 p-Y1007-Jak2, SFKs:p-KIT complex
  p-Y1007-Jak2: with O4'-phospho-L-tyrosine at 1007
Evidence (PubMed): 20304997, 8611693, 9111318, 15143187
Leads to: step 23

Reaction 23: Recruitment of STATs
Equation: p-JAK2:SFKs:p-KIT complex [plasma membrane] + 2 STATs [cytosol] -> p-JAK2:SFKs:p-KIT complex:STATs [plasma membrane]
Where:
  STATs = any of STAT1 (Stat4), STAT5A, STAT5B, STAT3
  p-JAK2:SFKs:p-KIT complex:STATs = complex of 2 p-Y1007-Jak2, SFKs:p-KIT complex, 2 STATs
Evidence (PubMed): 10358045, 9355737, 11494148
Leads to: step 24

Reaction 24: Phosphorylation of STATs
Equation: p-JAK2:SFKs:p-KIT complex:STATs [plasma membrane] + 8 ATP [cytosol] -> p-JAK2:SFKs:p-KIT complex:p-STATs [plasma membrane] + 8 ADP [cytosol]
Catalysed by: p-JAK2:SFKs:p-KIT complex:STATs [plasma membrane], protein tyrosine kinase activity (EC 2.7.10.2)
Where:
  p-JAK2:SFKs:p-KIT complex:p-STATs = complex of 2 p-STATs, 2 p-Y1007-Jak2, SFKs:p-KIT complex
  p-STATs = any of phospho-Stat5a, phospho-Stat5b {O4'-phospho-L-tyrosine at 699}, phospho-Stat1 (Stat4)(1-750) {O4'-phospho-L-tyrosine at 701}, phospho-Stat3(1-770) {O4'-phospho-L-tyrosine at 705}
  phospho-Stat5a: with O4'-phospho-L-tyrosine at 694
Evidence (PubMed): 15451030, 10358045, 9355737, 15526160
Leads to: step 25

Reaction 25: Dimerization of STATs
Equation: p-JAK2:SFKs:p-KIT complex:p-STATs -> p-JAK2:SFKs:p-KIT complex:p-STAT dimers
Compartment: plasma membrane
Where:
  p-JAK2:SFKs:p-KIT complex:p-STAT dimers = complex of p-STAT dimer, 2 p-Y1007-Jak2, SFKs:p-KIT complex
  p-STAT dimer = complex of 2 p-STATs
Evidence (PubMed): 10358045
Leads to: step 26

Reaction 26: Disassociation and translocation of STATs to the nucleus
Equation: p-JAK2:SFKs:p-KIT complex:p-STAT dimers [plasma membrane] -> p-JAK2:SFKs:p-KIT complex [plasma membrane] + p-STAT dimers [nucleoplasm]
Where:
  p-STAT dimers = complex of 2 p-STATs
Evidence (PubMed): 10358045, 15526160, 16483568

Reaction 27: KIT binds type II TKIs
Equation: type II KIT binding TKIs [cytosol] + KIT [plasma membrane] -> KIT:type II TKIs [plasma membrane]
Evidence (PubMed): 29704617, 27536065, 29964125

Reaction 28: KIT binds ripretinib
Equation: DCC2618 [cytosol] + KIT [plasma membrane] -> KIT:ripretinib [plasma membrane]
Evidence (PubMed): 31085175

Reaction 29: Phosphorylation of p-KIT on Y900 by Src kinases
Equation: 2 ATP [cytosol] + SFKs:p-KIT complex [plasma membrane] -> SFKs:p-8Y-KIT:sSCF dimer:p-8Y-KIT [plasma membrane] + 2 ADP [cytosol]
Catalysed by: SFKs:p-KIT complex [plasma membrane], protein tyrosine kinase activity (active unit: Src family tyrosine kinases (SFKs)) (EC 2.7.10.2)
Where:
  SFKs:p-8Y-KIT:sSCF dimer:p-8Y-KIT = complex of p-8Y-KIT:sSCF dimer:p-8Y-KIT, Src family tyrosine kinases (SFKs)
  p-8Y-KIT:sSCF dimer:p-8Y-KIT = complex of 2 p-8Y-KIT (Kit), sSCF dimer
  p-8Y-KIT (Kit): with O4'-phospho-L-tyrosine at 568, O4'-phospho-L-tyrosine at 570, O4'-phospho-L-tyrosine at 703, O4'-phospho-L-tyrosine at 721, O4'-phospho-L-tyrosine at 730, O4'-phospho-L-tyrosine at 823, O4'-phospho-L-tyrosine at 900, O4'-phospho-L-tyrosine at 936
Evidence (PubMed): 12878163

Reaction 30: PTP-RO interacts with p-c-Kit complex
Equation: PTPRU + KIT -> PTPRU:KIT
Compartment: plasma membrane
Where:
  PTPRU:KIT = complex of PTPRU, KIT
Evidence (PubMed): 10397721

Genes (sub-pathways included) (40): Cbl, Chek1, Cma1, Fer, Fes, Fyn, Gab2, Grap, Grap2, Grb10, Grb2, Grb7, Hras, Jak2, Kit, Kitlg, Kras, Lck, Lyn, Mmp9, Nras, Pik3ca, Pik3r1, Pik3r2, Pik3r3, Prkca, Ptpn11, Ptpn6, Ptpru, Rac1, Sh2b2, Sos1, Src, Stat3, Stat4, Stat5a, Stat5b, Tec, Vav1, Yes1

Name of the pathway: Signaling by SCF-KIT
Reactome R-RNO-1433557

Parent pathway: Signaling by Receptor Tyrosine Kinases
Child pathways:
- Regulation of KIT signaling

Evidence (PubMed): 19540337, 2004790, 15526160, 16475976, 7688988, 17350321, 16483568